Pathway: Tyrosine metabolism - Megasphaera hexanoica
KEGG pathway mhw00350
Organism: Megasphaera hexanoica (Prokaryotes > Bacteria > other Bacillota > Megasphaera)
The steps and any description are KEGG's general ones. This genome's genes are matched to them by orthology.
Class: Metabolism > Amino acid metabolism

Reactions
  L-Tyrosine <=> 3-(4-Hydroxyphenyl)pyruvate. L-Tyrosine + 2-Oxoglutarate <=> 3-(4-Hydroxyphenyl)pyruvate + L-Glutamate (R00734, EC 2.6.1.1, 2.6.1.57, 2.6.1.9). Catalysed by histidinol-phosphate aminotransferase: ACT01_04125, ACT01_02120; aromatic-amino-acid transaminase: ACT01_13740, ACT01_12050, ACT01_12710; aspartate aminotransferase: ACT01_03340, ACT01_02535, ACT01_10870.
  2,4-Dihydroxyhept-2-enedioate => Succinate semialdehyde. Succinate semialdehyde + Pyruvate <=> 2,4-Dihydroxyhept-2-enedioate (R01647, EC 4.1.2.52). Catalysed by 4-hydroxy-2-oxoheptanedioate aldolase: ACT01_02925.
